# Virion - Hepatitis viruses - Onthophagus taurus (bull-headed dung beetle)
KEGG pathway otu03272
Organism: Onthophagus taurus (bull-headed dung beetle) (Eukaryotes > Animals > Insects > Coleoptera)
Projected from a reference pathway through KEGG orthologs, so not all of it need apply to this organism.
Class: Genetic Information Processing > Information processing in viruses

## Genes
* Egfr (111421879): epidermal growth factor receptor isoform X1 [K04361; EC 2.7.10.1]
* 111417353: scavenger receptor class [K13885]
* 111416067: CD9 antigen-like [K06508]
* 111424717: lysosome-associated membrane glycoprotein 2-like [K06528]
* 111424329: venom dipeptidyl peptidase 4 isoform X1 [K01278; EC 3.4.14.5]
* ome (111427729): venom dipeptidyl peptidase 4 isoform X1 [K01278; EC 3.4.14.5]
* ALiX (111416049): programmed cell death 6-interacting protein [K12200]
* Ist1 (111424338): IST1 homolog isoform X1 [K19476]
* 111424256: charged multivesicular body protein 1b-like [K12197]
* Chmp1 (111427748): charged multivesicular body protein 1b [K12197]
* 111421285: charged multivesicular body protein 4-like [K12194]
* shrb (111429195): charged multivesicular body protein 4 [K12194]
* 111420721: charged multivesicular body protein 7 [K15053]
* Vps4 (111415926): vacuolar protein sorting-associated protein 4 [K12196]
* 111428678: uncharacterized protein [K12196]
* 111414308: 23 kDa integral membrane protein-like [K06497]
* 111416507: tetraspanin-9-like [K06497]
* 111417253: CD63 antigen [K06497]
* 111427390: uncharacterized protein [K06497]
* 111429251: CD63 antigen-like [K06497]
* 139432592: CD63 antigen-like [K06497]
* TSG101 (111425760): tumor susceptibility gene 101 protein [K12183]
